GPC6
Organism: Gallus gallus

Receptors in cell-cell communication lists:
LRRTM4: listed by ConnectomeDB2025; inferred from the human pair; PMID 23911103